# Pag.A16G000239.1.v3.1
Organism: Populus alba x Populus glandulosa

Receptors in cell-cell communication lists:
1. Pag.B08G000590.2.v3.1: listed by PlantPhoneDB; from orthologs
2. Pag.B08G000590.7.v3.1: listed by PlantPhoneDB; from orthologs